# Sulfur relay system - Pseudodesulfovibrio thermohalotolerans
KEGG pathway pthe04122
Organism: Pseudodesulfovibrio thermohalotolerans (Prokaryotes > Bacteria > Thermodesulfobacteriota > Pseudodesulfovibrio)
Projected from a reference pathway through KEGG orthologs, so not all of it need apply to this organism.
Only part of this genome's gene assignments is listed here.
Class: Genetic Information Processing > Folding, sorting and degradation

Ubiquitin and ubiquitin-like proteins (Ubls) are signalling messengers that control many cellular functions, such as cell proliferation, apoptosis, and DNA repair. It is suggested that Ub-protein modification evolved from prokaryotic sulfurtransfer systems. Molybdenum cofactor (Moco) and thiamin are sulfur-containing cofactors whose biosynthesis includes a key sulfur transfer step that uses unique sulfur carrier proteins, MoaD and ThiS. Ubiquitin, MoaD, and ThiS are all structurally related proteins whose C-termini are activated through adenylation by homologous E1-like enzymes. s2T biosynthesis may share similar chemistry with Moco and thiamin synthesis. In Saccharomyces cerevisiae, Urm1 and Uba4 function as part of a ubl protein conjugation system, though they have sequence homology to bacterial sulfur-transfer enzymes and the ability to function in sulfur transfer.

[Interactions and regulation (reference wiring, genes placed by orthology)]
- thiS activates thiF/LF599_10675 [thiF].

[Genes]
- mnmA (LF599_05495): tRNA 2-thiouridine(34) synthase MnmA [K00566; EC 2.8.1.13]
- LF599_10675: ThiF family adenylyltransferase [K03148; EC 2.7.7.73]
- thiF (LF599_11515): sulfur carrier protein ThiS adenylyltransferase ThiF [K03148; EC 2.7.7.73]
- thiS (LF599_11530): sulfur carrier protein [K03154]
- moaC (LF599_10410): cyclic pyranopterin monophosphate synthase MoaC [K03637; EC 4.6.1.17]
- moaA (LF599_03615): GTP 3',8-cyclase MoaA [K03639; EC 4.1.99.22]
- nifS (LF599_08590): cysteine desulfurase NifS [K04487; EC 2.8.1.7]
